# Citrate cycle (TCA cycle) - Ornithinimicrobium faecis
KEGG pathway ofa00020
Organism: Ornithinimicrobium faecis (Prokaryotes > Bacteria > Actinomycetota > Ornithinimicrobium)
The steps and any description are KEGG's general ones. This genome's genes are matched to them by orthology.
Class: Metabolism > Carbohydrate metabolism

The citrate cycle (TCA cycle, Krebs cycle) is an important aerobic pathway for the final steps of the oxidation of carbohydrates and fatty acids. The cycle starts with acetyl-CoA, the activated form of acetate, derived from glycolysis and pyruvate oxidation for carbohydrates and from beta oxidation of fatty acids. The two-carbon acetyl group in acetyl-CoA is transferred to the four-carbon compound of oxaloacetate to form the six-carbon compound of citrate. In a series of reactions two carbons in citrate are oxidized to CO2 and the reaction pathway supplies NADH for use in the oxidative phosphorylation and other metabolic processes. The pathway also supplies important precursor metabolites including 2-oxoglutarate. At the end of the cycle the remaining four-carbon part is transformed back to oxaloacetate. According to the genome sequence data, many organisms seem to lack genes for the full cycle, but contain genes for specific segments.

Citrate cycle, second carbon oxidation, 2-oxoglutarate => oxaloacetate (module M00011, complete in this genome)
(1) 2-Oxoglutarate + Enzyme N6-(lipoyl)lysine => [Dihydrolipoyllysine-residue succinyltransferase] S-succinyldihydrolipoyllysine. 2-Oxoglutarate + Thiamin diphosphate <=> 3-Carboxy-1-hydroxypropyl-ThPP + CO2 (R00621, EC 1.2.4.2). Catalysed by multifunctional 2-oxoglutarate metabolism enzyme: NF556_17425. Then: 3-Carboxy-1-hydroxypropyl-ThPP + Enzyme N6-(lipoyl)lysine <=> [Dihydrolipoyllysine-residue succinyltransferase] S-succinyldihydrolipoyllysine + Thiamin diphosphate (R03316, EC 1.2.4.2). Catalysed by multifunctional 2-oxoglutarate metabolism enzyme: NF556_17425. Alternatively: 2-Oxoglutarate + Enzyme N6-(lipoyl)lysine <=> [Dihydrolipoyllysine-residue succinyltransferase] S-succinyldihydrolipoyllysine + CO2 (R01700, EC 1.2.4.2). Catalysed by multifunctional 2-oxoglutarate metabolism enzyme: NF556_17425.
(2) [Dihydrolipoyllysine-residue succinyltransferase] S-succinyldihydrolipoyllysine <=> Succinyl-CoA + Enzyme N6-(dihydrolipoyl)lysine. Succinyl-CoA + Enzyme N6-(dihydrolipoyl)lysine <=> CoA + [Dihydrolipoyllysine-residue succinyltransferase] S-succinyldihydrolipoyllysine (R02570, EC 2.3.1.61). Catalysed by multifunctional 2-oxoglutarate metabolism enzyme: NF556_17425.
(3) Enzyme N6-(dihydrolipoyl)lysine <=> Enzyme N6-(lipoyl)lysine. Enzyme N6-(dihydrolipoyl)lysine + NAD+ <=> Enzyme N6-(lipoyl)lysine + NADH + H+ (R07618, EC 1.8.1.4). Catalysed by dihydrolipoyl dehydrogenase: lpdA (NF556_02620), lpdA (NF556_08255).
* Alternative to steps 1-2: 2-Oxoglutarate <=> Succinyl-CoA. 2 Reduced ferredoxin + Succinyl-CoA + CO2 + 2 H+ <=> 2 Oxidized ferredoxin + 2-Oxoglutarate + CoA (R01197, EC 1.2.7.11, 1.2.7.3). Catalysed by 2-oxoglutarate/2-oxoacid ferredoxin oxidoreductase subunit alpha: NF556_04055; 2-oxoglutarate/2-oxoacid ferredoxin oxidoreductase subunit beta: NF556_04050.
(4) Succinyl-CoA <=> Succinate. ATP + Succinate + CoA <=> ADP + Orthophosphate + Succinyl-CoA (R00405, EC 6.2.1.5). Catalysed by succinyl-CoA synthetase alpha subunit: sucD (NF556_14340); succinyl-CoA synthetase beta subunit: sucC (NF556_14345).
(5) Succinate <=> Fumarate. Quinone + Succinate <=> Hydroquinone + Fumarate (R02164, EC 1.3.5.1). Catalysed by succinate dehydrogenase flavoprotein subunit: NF556_18050; succinate dehydrogenase iron-sulfur subunit: NF556_18045.
(6) Fumarate <=> (S)-Malate. (S)-Malate <=> Fumarate + H2O (R01082, EC 4.2.1.2). Catalysed by fumarate hydratase, class I: NF556_04710; fumarate hydratase, class II: NF556_17540.
(7) (S)-Malate <=> Oxaloacetate. (S)-Malate + NAD+ <=> Oxaloacetate + NADH + H+ (R00342, EC 1.1.1.37). Catalysed by malate dehydrogenase: NF556_14305.

Citrate cycle, first carbon oxidation, oxaloacetate => 2-oxoglutarate (module M00010, complete in this genome)
(1) Oxaloacetate + Acetyl-CoA <=> Citrate. Citrate + CoA <=> Acetyl-CoA + H2O + Oxaloacetate (R00351, EC 2.3.3.1). Catalysed by citrate synthase: NF556_05035, NF556_13180, NF556_13185.
(2) Citrate <=> Isocitrate. Citrate <=> cis-Aconitate + H2O (R01325, EC 4.2.1.3). Catalysed by aconitate hydratase A / 2-methylisocitrate dehydratase: NF556_09035. Then: Isocitrate <=> cis-Aconitate + H2O (R01900, EC 4.2.1.3). Catalysed by aconitate hydratase A / 2-methylisocitrate dehydratase: NF556_09035. Alternatively: Citrate <=> Isocitrate (R01324, EC 4.2.1.3). Catalysed by aconitate hydratase A / 2-methylisocitrate dehydratase: NF556_09035.
(3) Isocitrate => 2-Oxoglutarate. Isocitrate + NADP+ <=> Oxalosuccinate + NADPH + H+ (R01899, EC 1.1.1.42). Catalysed by isocitrate dehydrogenase: NF556_14300. Then: Oxalosuccinate <=> 2-Oxoglutarate + CO2 (R00268, EC 1.1.1.42). Catalysed by isocitrate dehydrogenase: NF556_14300. Alternatively: Isocitrate + NADP+ <=> 2-Oxoglutarate + CO2 + NADPH + H+ (R00267, EC 1.1.1.42). Catalysed by isocitrate dehydrogenase: NF556_14300.

Pyruvate oxidation, pyruvate => acetyl-CoA (module M00307, complete in this genome)
(1) Pyruvate + Thiamin diphosphate => 2-(alpha-Hydroxyethyl)thiamine diphosphate. Pyruvate + Thiamin diphosphate <=> 2-(alpha-Hydroxyethyl)thiamine diphosphate + CO2 (R00014, EC 1.2.4.1). Catalysed by pyruvate dehydrogenase E1 component: aceE (NF556_12360).
(2) 2-(alpha-Hydroxyethyl)thiamine diphosphate + Enzyme N6-(lipoyl)lysine <=> [Dihydrolipoyllysine-residue acetyltransferase] S-acetyldihydrolipoyllysine + Thiamin diphosphate (R03270, EC 1.2.4.1). Catalysed by pyruvate dehydrogenase E1 component: aceE.
(3) [Dihydrolipoyllysine-residue acetyltransferase] S-acetyldihydrolipoyllysine <=> Acetyl-CoA + Enzyme N6-(dihydrolipoyl)lysine. Acetyl-CoA + Enzyme N6-(dihydrolipoyl)lysine <=> CoA + [Dihydrolipoyllysine-residue acetyltransferase] S-acetyldihydrolipoyllysine (R02569, EC 2.3.1.12). Catalysed by pyruvate dehydrogenase E2 component (dihydrolipoyllysine-residue acetyltransferase): sucB (NF556_08250).
* Alternative to steps 1-3: Pyruvate => Acetyl-CoA. Pyruvate + CoA + NAD+ <=> Acetyl-CoA + CO2 + NADH + H+ (R00209, EC 1.2.1.104). Catalysed by pyruvate dehydrogenase E1 component: aceE; dihydrolipoyl dehydrogenase: lpdA; pyruvate dehydrogenase E2 component (dihydrolipoyllysine-residue acetyltransferase): sucB. Alternatively: 2 Reduced ferredoxin + Acetyl-CoA + CO2 + 2 H+ <=> 2 Oxidized ferredoxin + Pyruvate + CoA (R01196, EC 1.2.7.11). Catalysed by 2-oxoglutarate/2-oxoacid ferredoxin oxidoreductase subunit alpha: NF556_04055; 2-oxoglutarate/2-oxoacid ferredoxin oxidoreductase subunit beta: NF556_04050.
(4) Enzyme N6-(dihydrolipoyl)lysine <=> Enzyme N6-(lipoyl)lysine. Reaction R07618 (lpdA), as in step 3 of module M00011.

Further reactions
* Oxaloacetate => Phosphoenolpyruvate. GTP + Oxaloacetate <=> GDP + Phosphoenolpyruvate + CO2 (R00431, EC 4.1.1.32). Catalysed by phosphoenolpyruvate carboxykinase (GTP): NF556_01905.
* Oxaloacetate => Phosphoenolpyruvate. ITP + Oxaloacetate <=> IDP + Phosphoenolpyruvate + CO2 (R00726, EC 4.1.1.32). Catalysed by phosphoenolpyruvate carboxykinase (GTP): NF556_01905.

Modules complete in this genome
* Citrate cycle, first carbon oxidation, oxaloacetate => 2-oxoglutarate (M00010)
* Citrate cycle, second carbon oxidation, 2-oxoglutarate => oxaloacetate (M00011)
* Gluconeogenesis, oxaloacetate => fructose-6P (M00003)
* Pyruvate oxidation, pyruvate => acetyl-CoA (M00307)
